Organism: Citrus clementina
Source: MapMan bin assignment (PLAZA 5.0)

Genes assigned to this bin (1):
- LOC18038719 (acetyl-coenzyme A carboxylase carboxyl transferase subunit alpha, chloroplastic)

MapMan bin: Lipid metabolism > fatty acid biosynthesis > acetyl-CoA carboxylation > polymeric acetyl-CoA carboxylase complex > carboxyltransferase subunit alpha
Identifier: 5.1.3.2.1
Parent bin: Lipid metabolism > fatty acid biosynthesis > acetyl-CoA carboxylation > polymeric acetyl-CoA carboxylase complex
